Organism: Cryptobacterium curtum DSM 15641. Proteins placed by automatic annotation (unreviewed entries).

Sub-pathway: D-alanine from L-alanine
Step 1 of 1: alanine racemase (EC 5.1.1.1). Genes: Ccur_01510 (C7MLS7)
  L-alanine = D-alanine [RHEA:20249]

Pathway: D-alanine biosynthesis (amino-acid biosynthesis) in Cryptobacterium curtum DSM 15641.
